Organism: Acinetobacter equi. Proteins placed by automatic annotation (unreviewed entries).

Member: acetyl-CoA C-acyltransferase (EC 2.3.1.16). Genes: fadA (AOY20_02665, A0A0N9V5M5)
  an acyl-CoA + acetyl-CoA = a 3-oxoacyl-CoA + CoA [RHEA:21564]
Member: 3-hydroxyacyl-CoA dehydrogenase (EC 1.1.1.35). Genes: fadB (AOY20_02660, A0A0N9W0I9), AOY20_12345 (A0A0N9W385), AOY20_11490 (A0A0N9W4M4)
  a (3S)-3-hydroxyacyl-CoA + NAD(+) = a 3-oxoacyl-CoA + NADH + H(+) [RHEA:22432]

Pathway: fatty acid beta-oxidation (lipid metabolism) in Acinetobacter equi.
